# C5-Branched dibasic acid metabolism - Pseudomonas coronafaciens pv. oryzae
KEGG pathway pcof00660
Organism: Pseudomonas coronafaciens pv. oryzae (Prokaryotes > Bacteria > other Gammaproteobacteria > Pseudomonas)
Projected from a reference pathway through KEGG orthologs, so not all of it need apply to this organism.
Class: Metabolism > Carbohydrate metabolism

[Isoleucine biosynthesis, pyruvate => 2-oxobutanoate (module M00535, partly present)]
1. Pyruvate => (R)-2-Methylmalate. Reaction R07399. No gene is listed for this step.
2. (R)-2-Methylmalate <=> 2-Methylmaleate. (R)-2-Methylmalate <=> 2-Methylmaleate + H2O (R03896, EC 4.2.1.35). Catalysed by 3-isopropylmalate/(R)-2-methylmalate dehydratase large subunit: leuC (POR16_09030); 3-isopropylmalate/(R)-2-methylmalate dehydratase small subunit: leuD (POR16_09035).
3. 2-Methylmaleate <=> D-erythro-3-Methylmalate. 2-Methylmaleate + H2O <=> D-erythro-3-Methylmalate (R03898, EC 4.2.1.35). Catalysed by 3-isopropylmalate/(R)-2-methylmalate dehydratase large subunit: leuC; 3-isopropylmalate/(R)-2-methylmalate dehydratase small subunit: leuD.
4. D-erythro-3-Methylmalate <=> 2-Oxobutanoate. 2-Oxobutanoate + CO2 + NADH + H+ <=> D-erythro-3-Methylmalate + NAD+ (R00994, EC 1.1.1.85). Catalysed by 3-isopropylmalate dehydrogenase: leuB (POR16_09040).

[Further reactions]
Pyruvate => (S)-2-Acetolactate. (S)-2-Acetolactate + CO2 <=> 2 Pyruvate (R00226, EC 2.2.1.6). Catalysed by acetolactate synthase I/II/III large subunit: POR16_19945; acetolactate synthase I/III small subunit: ilvN (POR16_19940).
Itaconate <=> Itaconyl-CoA. ATP + Itaconate + CoA <=> ADP + Orthophosphate + Itaconyl-CoA (R02404, EC 6.2.1.5). Catalysed by succinyl-CoA synthetase alpha subunit: sucD (POR16_09185); succinyl-CoA synthetase beta subunit: sucC (POR16_09180).
